Nicotinate and nicotinamide metabolism - Flavonifractor plautii
KEGG pathway fpla00760
Organism: Flavonifractor plautii (Prokaryotes > Bacteria > Clostridia > Flavonifractor)
Genes are placed on KEGG's reference pathway by orthology. The organism may not use every step.
Class: Metabolism > Metabolism of cofactors and vitamins

[NAD biosynthesis, aspartate => quinolinate => NAD (module M00115, partly present)]
Step 1: L-Aspartate => Iminoaspartate. Reaction R00481 or R07410 or R07407. No gene is listed for this step.
Step 2: Iminoaspartate => Quinolinate. Reaction R04292. No gene is listed for this step.
Step 3: Quinolinate => Nicotinate D-ribonucleotide. Nicotinate D-ribonucleotide + Diphosphate + CO2 <=> Quinolinate + 5-Phospho-alpha-D-ribose 1-diphosphate (R03348, EC 2.4.2.19). Catalysed by nicotinate-nucleotide pyrophosphorylase (carboxylating): A4U99_15570.
Step 4: Nicotinate D-ribonucleotide <=> Deamino-NAD+. ATP + Nicotinate D-ribonucleotide <=> Diphosphate + Deamino-NAD+ (R03005, EC 2.7.7.18). Catalysed by nicotinate-nucleotide adenylyltransferase: A4U99_12750.
Step 5: Deamino-NAD+ => NAD+. ATP + Deamino-NAD+ + L-Glutamine + H2O <=> AMP + Diphosphate + NAD+ + L-Glutamate (R00257, EC 6.3.5.1). Catalysed by NAD+ synthase (glutamine-hydrolysing): A4U99_02000.

[Further reactions]
Nicotinate D-ribonucleotide <=> Nicotinate. Nicotinate D-ribonucleotide + Diphosphate + ADP + Orthophosphate <=> Nicotinate + 5-Phospho-alpha-D-ribose 1-diphosphate + ATP + H2O + H+ (R01724, EC 6.3.4.21). Catalysed by nicotinate phosphoribosyltransferase: A4U99_02365.
Nicotinate D-ribonucleotide => Nicotinate D-ribonucleoside. Nicotinate D-ribonucleotide + H2O <=> Nicotinate D-ribonucleoside + Orthophosphate (R03346, EC 3.1.3.5). Catalysed by 2',3'-cyclic-nucleotide 2'-phosphodiesterase / 3'-nucleotidase / 5'-nucleotidase: A4U99_00965, A4U99_02900; 5'-nucleotidase / UDP-sugar diphosphatase: A4U99_16375.
Nicotinate D-ribonucleoside <=> Nicotinate. Nicotinate D-ribonucleoside + Orthophosphate <=> Nicotinate + alpha-D-Ribose 1-phosphate + H+ (R02295, EC 2.4.2.1). Catalysed by purine-nucleoside phosphorylase: A4U99_16730; purine-nucleoside phosphorylase: A4U99_17525.
Deamino-NAD+ => Nicotinate D-ribonucleotide. Deamino-NAD+ + H2O <=> AMP + Nicotinate D-ribonucleotide (R03004, EC 3.6.1.9). Catalysed by nucleoside triphosphate diphosphatase: A4U99_16715.
NAD+ => Nicotinamide D-ribonucleotide. NAD+ + H2O <=> AMP + Nicotinamide D-ribonucleotide (R00103, EC 3.6.1.9). Catalysed by nucleoside triphosphate diphosphatase: A4U99_16715.
Nicotinamide D-ribonucleotide <=> NAD+. ATP + Nicotinamide D-ribonucleotide <=> Diphosphate + NAD+ (R00137, EC 2.7.7.18). Catalysed by nicotinate-nucleotide adenylyltransferase: A4U99_12750.
NAD+ => NADP+. ATP + NAD+ <=> ADP + NADP+ (R00104, EC 2.7.1.23). Catalysed by NAD+ kinase: A4U99_09620.
NAD+ => Nicotinamide. NAD+ + Histone N6-acetyl-L-lysine + H2O <=> Nicotinamide + Histone-L-lysine + O-Acetyl-ADP-ribose + H+ (R10633, EC 2.3.1.286). Catalysed by NAD-dependent protein deacetylase/lipoamidase: A4U99_12655.
NAD+ => Nicotinamide. NAD+ + Protein N6-acetyl-L-lysine + H2O <=> Nicotinamide + Protein lysine + O-Acetyl-ADP-ribose + H+ (R10634, EC 2.3.1.286). Catalysed by NAD-dependent protein deacetylase/lipoamidase: A4U99_12655.
Nicotinamide D-ribonucleotide => Nicotinamide-beta-riboside. Nicotinamide D-ribonucleotide + H2O <=> Nicotinamide-beta-riboside + Orthophosphate (R02323, EC 3.1.3.5). Catalysed by 2',3'-cyclic-nucleotide 2'-phosphodiesterase / 3'-nucleotidase / 5'-nucleotidase: A4U99_00965, A4U99_02900; 5'-nucleotidase / UDP-sugar diphosphatase: A4U99_16375.
Nicotinamide-beta-riboside <=> Nicotinamide. Nicotinamide-beta-riboside + Orthophosphate <=> Nicotinamide + alpha-D-Ribose 1-phosphate (R02294, EC 2.4.2.1). Catalysed by purine-nucleoside phosphorylase: A4U99_16730; purine-nucleoside phosphorylase: A4U99_17525.

[Compounds on the reference map, across all species]
NAD+; NADP+; Pyruvate; Succinate; L-Aspartate; Glycerone phosphate; Fumarate; Nicotinamide; Propanoate; Succinate semialdehyde; Nicotinate; 4-Aminobutanoate; Nicotinamide D-ribonucleotide; Nicotine; Deamino-NAD+; 2,3-Dimethylmaleate; 6-Hydroxynicotinate; (S)-6-Hydroxynicotine; 2,5-Dihydroxypyridine; Nicotinate D-ribonucleotide; 6-Hydroxypseudooxynicotine; Maleic acid; Maleamate; Methylitaconate; 1-Methylnicotinamide; 2-Methyleneglutarate; (R)-6-Hydroxynicotine; 2,6-Dihydroxypyridine; Nicotinamide-beta-riboside; 2,3,6-Trihydroxypyridine; (2R,3S)-2,3-Dimethylmalate; Quinolinate; 6-Oxo-1,4,5,6-tetrahydronicotinate; Nicotinurate; Iminoaspartate; Nicotinate D-ribonucleoside; N1-Methyl-2-pyridone-5-carboxamide; N1-Methyl-4-pyridone-5-carboxamide; 1-Methylpyrrolinium; 2,6-Dihydroxynicotinate; 2,6-Dihydroxypseudooxynicotine; 4-Methylaminobutyrate; 2,6-Dihydroxy-N-methylmyosmine; Blue pigment; 2-Formylglutarate; (R)-Nicotine; (S)-2-(Hydroxymethyl)glutarate; N-Formylmaleamic acid; 4-Oxo-1-(3-pyridyl)-1-butanone; 3-Succinoylpyridine; 6-Hydroxy-3-succinoylpyridine; Pseudooxynicotine; 3,3'-Bipyridine-2,2',5,5',6,6'-hexol; 5-(N-Methyl-4,5-dihydro-1H-pyrrol-2-yl)pyridin-2-ol; N-Methylmyosmine

[Related pathways]
Citrate cycle (TCA cycle); Alanine, aspartate and glutamate metabolism; Tryptophan metabolism; Pyruvate metabolism; C5-Branched dibasic acid metabolism
